Organism: Eilatimonas milleporae. Proteins placed by automatic annotation (unreviewed entries).

Sub-pathway: L-leucine from 3-methyl-2-oxobutanoate
Step 1 of 4: 2-isopropylmalate synthase (EC 2.3.3.13). Genes: leuA (BXY39_0218, A0A3M0CWP0)
  3-methyl-2-oxobutanoate + acetyl-CoA + H2O = (2S)-2-isopropylmalate + CoA + H(+) [RHEA:21524]
Step 2 of 4: 3-isopropylmalate dehydratase (EC 4.2.1.33). Genes: BXY39_3432 (A0A3M0BWG0), leuC (BXY39_3433, A0A3M0BZB9), leuC (BXY39_1873, A0A3M0CEJ5), leuD (BXY39_0740, A0A3M0CTA0), leuD (BXY39_1874, A0A3M0CVU7)
  (2R,3S)-3-isopropylmalate = (2S)-2-isopropylmalate [RHEA:32287]
Step 3 of 4: 3-isopropylmalate dehydrogenase (EC 1.1.1.85). Genes: leuB (BXY39_1875, A0A3M0CD79)
  (2R,3S)-3-isopropylmalate + NAD(+) = 4-methyl-2-oxopentanoate + CO2 + NADH [RHEA:32271]
Step 4 of 4: branched-chain-amino-acid transaminase (EC 2.6.1.42). Genes: ilvE (BXY39_0248, A0A3M0CSC8)
  L-leucine + 2-oxoglutarate = 4-methyl-2-oxopentanoate + L-glutamate [RHEA:18321]
  L-valine + 2-oxoglutarate = 3-methyl-2-oxobutanoate + L-glutamate [RHEA:24813]
  L-isoleucine + 2-oxoglutarate = (S)-3-methyl-2-oxopentanoate + L-glutamate [RHEA:24801]

Pathway: L-leucine biosynthesis (amino-acid biosynthesis) in Eilatimonas milleporae.
